Sphfalx0003s0024 targets
Sphagnum fallax, PlantRegMap

Method: promoter scan with the factor's binding motif, no further support

Genes with the motif in their promoter (554):
Sphfalx0000s0018, Sphfalx0000s0123, Sphfalx0000s0149, Sphfalx0000s0176, Sphfalx0000s0214, Sphfalx0000s0267, Sphfalx0000s0269, Sphfalx0000s0296, Sphfalx0000s0418, Sphfalx0000s0482, Sphfalx0000s0606, Sphfalx0000s0628, Sphfalx0000s0656, Sphfalx0000s0701, Sphfalx0001s0008, Sphfalx0001s0087, Sphfalx0001s0142, Sphfalx0001s0179, Sphfalx0001s0184, Sphfalx0001s0283, Sphfalx0001s0302, Sphfalx0001s0315, Sphfalx0002s0061, Sphfalx0002s0095, Sphfalx0002s0130,
Sphfalx0002s0212, Sphfalx0002s0216, Sphfalx0002s0256, Sphfalx0002s0336, Sphfalx0002s0341, Sphfalx0002s0378, Sphfalx0002s0444, Sphfalx0002s0448, Sphfalx0003s0041, Sphfalx0003s0225, Sphfalx0003s0270, Sphfalx0004s0038, Sphfalx0004s0167, Sphfalx0004s0233, Sphfalx0004s0262, Sphfalx0004s0270, Sphfalx0004s0279, Sphfalx0004s0290, Sphfalx0005s0004, Sphfalx0005s0072, Sphfalx0005s0079, Sphfalx0005s0082, Sphfalx0005s0090, Sphfalx0005s0135, Sphfalx0005s0154,
Sphfalx0005s0237, Sphfalx0005s0285, Sphfalx0005s0298, Sphfalx0005s0320, Sphfalx0005s0341, Sphfalx0006s0065, Sphfalx0006s0140, Sphfalx0006s0146, Sphfalx0006s0249, Sphfalx0006s0293, Sphfalx0006s0319, Sphfalx0006s0330, Sphfalx0006s0353, Sphfalx0006s0380, Sphfalx0007s0015, Sphfalx0007s0031, Sphfalx0007s0059, Sphfalx0007s0081, Sphfalx0007s0105, Sphfalx0007s0169, Sphfalx0007s0170, Sphfalx0007s0237, Sphfalx0007s0309, Sphfalx0008s0012, Sphfalx0008s0151,
Sphfalx0008s0153, Sphfalx0008s0186, Sphfalx0008s0227, Sphfalx0009s0037, Sphfalx0009s0067, Sphfalx0009s0086, Sphfalx0009s0087, Sphfalx0009s0117, Sphfalx0009s0121, Sphfalx0009s0156, Sphfalx0009s0285, Sphfalx0009s0294, Sphfalx0010s0050, Sphfalx0010s0061, Sphfalx0010s0062, Sphfalx0010s0158, Sphfalx0010s0223, Sphfalx0011s0006, Sphfalx0011s0009, Sphfalx0011s0127, Sphfalx0011s0144, Sphfalx0011s0222, Sphfalx0011s0241, Sphfalx0012s0072, Sphfalx0012s0082,
Sphfalx0012s0093, Sphfalx0012s0096, Sphfalx0012s0138, Sphfalx0012s0139, Sphfalx0013s0071, Sphfalx0013s0268, Sphfalx0013s0284, Sphfalx0014s0052, Sphfalx0014s0082, Sphfalx0014s0146, Sphfalx0014s0186, Sphfalx0014s0217, Sphfalx0015s0054, Sphfalx0015s0056, Sphfalx0015s0059, Sphfalx0015s0108, Sphfalx0015s0132, Sphfalx0015s0164, Sphfalx0015s0176, Sphfalx0015s0232, Sphfalx0015s0235, Sphfalx0016s0023, Sphfalx0016s0041, Sphfalx0016s0060, Sphfalx0016s0118,
Sphfalx0016s0131, Sphfalx0017s0014, Sphfalx0017s0019, Sphfalx0017s0025, Sphfalx0017s0058, Sphfalx0017s0076, Sphfalx0017s0077, Sphfalx0017s0080, Sphfalx0017s0187, Sphfalx0017s0189, Sphfalx0018s0004, Sphfalx0018s0020, Sphfalx0018s0151, Sphfalx0019s0088, Sphfalx0019s0102, Sphfalx0019s0128, Sphfalx0019s0154, Sphfalx0020s0004, Sphfalx0020s0021, Sphfalx0020s0041, Sphfalx0020s0095, Sphfalx0020s0137, Sphfalx0021s0072, Sphfalx0021s0185, Sphfalx0022s0008,
Sphfalx0022s0017, Sphfalx0022s0095, Sphfalx0022s0129, Sphfalx0022s0176, Sphfalx0022s0177, Sphfalx0022s0184, Sphfalx0023s0066, Sphfalx0023s0127, Sphfalx0023s0166, Sphfalx0024s0068, Sphfalx0024s0070, Sphfalx0024s0071, Sphfalx0024s0087, Sphfalx0024s0138, Sphfalx0024s0167, Sphfalx0025s0078, Sphfalx0025s0142, Sphfalx0025s0143, Sphfalx0025s0189, Sphfalx0025s0210, Sphfalx0026s0073, Sphfalx0027s0073, Sphfalx0027s0136, Sphfalx0027s0207, Sphfalx0028s0014,
Sphfalx0028s0033, Sphfalx0028s0035, Sphfalx0028s0057, Sphfalx0028s0116, Sphfalx0028s0186, Sphfalx0029s0021, Sphfalx0029s0190, Sphfalx0030s0079, Sphfalx0030s0167, Sphfalx0031s0042, Sphfalx0031s0092, Sphfalx0031s0110, Sphfalx0031s0126, Sphfalx0032s0016, Sphfalx0032s0022, Sphfalx0032s0023, Sphfalx0032s0095, Sphfalx0032s0152, Sphfalx0033s0032, Sphfalx0033s0033, Sphfalx0033s0065, Sphfalx0033s0114, Sphfalx0033s0119, Sphfalx0033s0138, Sphfalx0034s0008,
Sphfalx0034s0028, Sphfalx0034s0040, Sphfalx0034s0043, Sphfalx0034s0065, Sphfalx0034s0083, Sphfalx0034s0092, Sphfalx0035s0068, Sphfalx0035s0135, Sphfalx0036s0001, Sphfalx0036s0057, Sphfalx0036s0079, Sphfalx0037s0052, Sphfalx0037s0064, Sphfalx0037s0105, Sphfalx0037s0114, Sphfalx0037s0158, Sphfalx0038s0002, Sphfalx0038s0126, Sphfalx0038s0129, Sphfalx0038s0132, Sphfalx0039s0066, Sphfalx0039s0067, Sphfalx0039s0094, Sphfalx0039s0118, Sphfalx0039s0136,
Sphfalx0039s0159, Sphfalx0040s0006, Sphfalx0040s0104, Sphfalx0040s0136, Sphfalx0040s0184, Sphfalx0042s0013, Sphfalx0042s0025, Sphfalx0042s0062, Sphfalx0042s0067, Sphfalx0042s0084, Sphfalx0042s0135, Sphfalx0043s0002, Sphfalx0044s0072, Sphfalx0044s0091, Sphfalx0045s0012, Sphfalx0045s0016, Sphfalx0045s0026, Sphfalx0045s0126, Sphfalx0045s0131, Sphfalx0046s0096, Sphfalx0047s0083, Sphfalx0047s0127, Sphfalx0047s0139, Sphfalx0047s0140, Sphfalx0048s0024,
Sphfalx0048s0032, Sphfalx0048s0059, Sphfalx0048s0112, Sphfalx0049s0070, Sphfalx0049s0092, Sphfalx0050s0006, Sphfalx0050s0009, Sphfalx0050s0079, Sphfalx0050s0098, Sphfalx0051s0026, Sphfalx0051s0027, Sphfalx0051s0069, Sphfalx0052s0020, Sphfalx0052s0030, Sphfalx0052s0089, Sphfalx0053s0005, Sphfalx0053s0107, Sphfalx0053s0116, Sphfalx0053s0136, Sphfalx0054s0054, Sphfalx0054s0082, Sphfalx0055s0014, Sphfalx0055s0046, Sphfalx0056s0005, Sphfalx0056s0007,
Sphfalx0056s0027, Sphfalx0057s0041, Sphfalx0057s0053, Sphfalx0057s0106, Sphfalx0058s0017, Sphfalx0058s0075, Sphfalx0059s0022, Sphfalx0059s0034, Sphfalx0059s0057, Sphfalx0059s0098, Sphfalx0059s0105, Sphfalx0060s0114, Sphfalx0061s0049, Sphfalx0061s0085, Sphfalx0062s0037, Sphfalx0062s0083, Sphfalx0062s0092, Sphfalx0062s0094, Sphfalx0062s0095, Sphfalx0062s0116, Sphfalx0062s0117, Sphfalx0063s0039, Sphfalx0064s0098, Sphfalx0065s0074, Sphfalx0065s0107,
Sphfalx0066s0019, Sphfalx0066s0067, Sphfalx0066s0068, Sphfalx0067s0106, Sphfalx0067s0117, Sphfalx0068s0015, Sphfalx0068s0090, Sphfalx0069s0043, Sphfalx0070s0009, Sphfalx0070s0069, Sphfalx0071s0044, Sphfalx0071s0096, Sphfalx0072s0092, Sphfalx0073s0025, Sphfalx0073s0026, Sphfalx0073s0054, Sphfalx0073s0055, Sphfalx0073s0070, Sphfalx0074s0081, Sphfalx0074s0107, Sphfalx0074s0109, Sphfalx0075s0018, Sphfalx0075s0063, Sphfalx0075s0098, Sphfalx0076s0034,
Sphfalx0076s0059, Sphfalx0076s0085, Sphfalx0077s0025, Sphfalx0077s0049, Sphfalx0078s0017, Sphfalx0078s0035, Sphfalx0078s0036, Sphfalx0079s0011, Sphfalx0079s0043, Sphfalx0079s0076, Sphfalx0079s0091, Sphfalx0079s0104, Sphfalx0080s0071, Sphfalx0080s0087, Sphfalx0082s0028, Sphfalx0082s0038, Sphfalx0082s0055, Sphfalx0082s0060, Sphfalx0082s0068, Sphfalx0082s0071, Sphfalx0082s0086, Sphfalx0085s0026, Sphfalx0086s0036, Sphfalx0086s0045, Sphfalx0087s0076,
Sphfalx0087s0084, Sphfalx0087s0085, Sphfalx0087s0096, Sphfalx0089s0004, Sphfalx0091s0001, Sphfalx0091s0002, Sphfalx0091s0019, Sphfalx0091s0050, Sphfalx0092s0070, Sphfalx0092s0076, Sphfalx0093s0014, Sphfalx0093s0053, Sphfalx0093s0058, Sphfalx0094s0039, Sphfalx0095s0041, Sphfalx0095s0053, Sphfalx0095s0057, Sphfalx0096s0008, Sphfalx0096s0014, Sphfalx0096s0074, Sphfalx0097s0068, Sphfalx0097s0084, Sphfalx0097s0085, Sphfalx0098s0020, Sphfalx0098s0022,
Sphfalx0098s0078, Sphfalx0100s0024, Sphfalx0100s0070, Sphfalx0102s0052, Sphfalx0102s0103, Sphfalx0104s0078, Sphfalx0105s0035, Sphfalx0107s0003, Sphfalx0107s0006, Sphfalx0107s0040, Sphfalx0107s0041, Sphfalx0107s0072, Sphfalx0108s0011, Sphfalx0108s0019, Sphfalx0111s0007, Sphfalx0111s0013, Sphfalx0111s0014, Sphfalx0111s0016, Sphfalx0111s0058, Sphfalx0112s0028, Sphfalx0112s0051, Sphfalx0113s0026, Sphfalx0113s0033, Sphfalx0113s0078, Sphfalx0114s0013,
Sphfalx0114s0031, Sphfalx0114s0052, Sphfalx0114s0061, Sphfalx0115s0008, Sphfalx0116s0031, Sphfalx0116s0047, Sphfalx0116s0082, Sphfalx0118s0029, Sphfalx0119s0026, Sphfalx0119s0032, Sphfalx0121s0004, Sphfalx0121s0008, Sphfalx0122s0002, Sphfalx0122s0021, Sphfalx0122s0033, Sphfalx0126s0068, Sphfalx0128s0012, Sphfalx0129s0015, Sphfalx0130s0007, Sphfalx0130s0063, Sphfalx0131s0030, Sphfalx0133s0002, Sphfalx0133s0032, Sphfalx0133s0043, Sphfalx0134s0021,
Sphfalx0136s0001, Sphfalx0136s0004, Sphfalx0136s0005, Sphfalx0138s0015, Sphfalx0139s0021, Sphfalx0140s0024, Sphfalx0141s0017, Sphfalx0141s0026, Sphfalx0141s0036, Sphfalx0142s0030, Sphfalx0142s0033, Sphfalx0143s0033, Sphfalx0144s0022, Sphfalx0145s0055, Sphfalx0148s0023, Sphfalx0149s0055, Sphfalx0150s0014, Sphfalx0150s0035, Sphfalx0152s0003, Sphfalx0154s0023, Sphfalx0154s0046, Sphfalx0156s0018, Sphfalx0156s0022, Sphfalx0156s0035, Sphfalx0156s0039,
Sphfalx0156s0040, Sphfalx0157s0025, Sphfalx0158s0027, Sphfalx0158s0028, Sphfalx0158s0042, Sphfalx0159s0002, Sphfalx0161s0007, Sphfalx0163s0033, Sphfalx0168s0007, Sphfalx0168s0032, Sphfalx0168s0034, Sphfalx0169s0036, Sphfalx0175s0032, Sphfalx0176s0023, Sphfalx0177s0004, Sphfalx0177s0024, Sphfalx0177s0032, Sphfalx0177s0048, Sphfalx0178s0016, Sphfalx0178s0023, Sphfalx0180s0003, Sphfalx0180s0028, Sphfalx0181s0021, Sphfalx0181s0030, Sphfalx0181s0037,
Sphfalx0182s0029, Sphfalx0188s0002, Sphfalx0196s0018, Sphfalx0196s0033, Sphfalx0198s0020, Sphfalx0198s0023, Sphfalx0199s0027, Sphfalx0201s0017, Sphfalx0202s0028, Sphfalx0203s0028, Sphfalx0206s0034, Sphfalx0207s0024, Sphfalx0207s0025, Sphfalx0208s0014, Sphfalx0212s0034, Sphfalx0217s0016, Sphfalx0223s0024, Sphfalx0225s0037, Sphfalx0226s0014, Sphfalx0227s0001, Sphfalx0230s0001, Sphfalx0230s0002, Sphfalx0231s0040, Sphfalx0232s0004, Sphfalx0234s0003,
Sphfalx0235s0014, Sphfalx0237s0015, Sphfalx0237s0020, Sphfalx0238s0029, Sphfalx0242s0023, Sphfalx0247s0017, Sphfalx0250s0016, Sphfalx0256s0011, Sphfalx0259s0011, Sphfalx0261s0012, Sphfalx0266s0023, Sphfalx0267s0004, Sphfalx0268s0009, Sphfalx0271s0027, Sphfalx0272s0011, Sphfalx0273s0017, Sphfalx0273s0022, Sphfalx0278s0004, Sphfalx0281s0023, Sphfalx0283s0014, Sphfalx0284s0010, Sphfalx0287s0005, Sphfalx0288s0001, Sphfalx0288s0004, Sphfalx0293s0006,
Sphfalx0293s0015, Sphfalx0293s0021, Sphfalx0294s0006, Sphfalx0294s0017, Sphfalx0296s0007, Sphfalx0300s0010, Sphfalx0302s0003, Sphfalx0306s0007, Sphfalx0308s0001, Sphfalx0321s0009, Sphfalx0323s0001, Sphfalx0338s0008, Sphfalx0345s0009, Sphfalx0364s0003, Sphfalx0367s0001, Sphfalx0370s0003, Sphfalx0393s0001, Sphfalx0413s0002, Sphfalx0431s0002, Sphfalx0436s0002, Sphfalx0436s0003, Sphfalx0475s0002, Sphfalx0479s0001, Sphfalx0513s0003, Sphfalx0528s0002,
Sphfalx0542s0002, Sphfalx0555s0001, Sphfalx0651s0001, Sphfalx0671s0002
